A KEGG organism pathway
Organism: Occallatibacter riparius (Prokaryotes > Bacteria > Acidobacteriota > Occallatibacter)
Projected from a reference pathway through KEGG orthologs, so not all of it need apply to this organism.
Only part of this genome's gene assignments is listed here.

Genes
  MOP44_00935: Hsp20/alpha crystallin family protein [K13993]

This pathway is Protein processing in endoplasmic reticulum - Occallatibacter riparius.
KEGG pathway orp04141
Class: Genetic Information Processing > Folding, sorting and degradation
